(R)-pantothenate biosynthesis in Bradyrhizobium nanningense

Class: Cofactor biosynthesis. Proteins placed by automatic annotation (unreviewed entries).

Sub-pathway: (R)-pantoate from 3-methyl-2-oxobutanoate
Step 1 of 2: 3-methyl-2-oxobutanoate hydroxymethyltransferase (EC 2.1.2.11). Genes: panB (XH99_13105, A0A4Q0S6K5), panB (XH99_02090, A0A4Q0SFC0)
  (6R)-5,10-methylene-5,6,7,8-tetrahydrofolate + 3-methyl-2-oxobutanoate + H2O = 2-dehydropantoate + (6S)-5,6,7,8-tetrahydrofolate [RHEA:11824]
Step 2 of 2: 2-dehydropantoate 2-reductase (EC 1.1.1.169). Genes: XH99_27525 (A0A4Q0RYY6), XH99_16490 (A0A4Q0S3V1), XH99_15055 (A0A4Q0S484), XH99_11900 (A0A4Q0S5S4), XH99_10030 (A0A4Q0S794), XH99_09750 (A0A4Q0SCZ2)
  (R)-pantoate + NADP(+) = 2-dehydropantoate + NADPH + H(+) [RHEA:16233]

Sub-pathway: beta-alanine from L-aspartate
Step 1 of 1: aspartate 1-decarboxylase (EC 4.1.1.11). Genes: panD (XH99_11170, A0A4Q0S6D0)
  L-aspartate + H(+) = beta-alanine + CO2 [RHEA:19497]

Sub-pathway: (R)-pantothenate from (R)-pantoate and beta-alanine
Step 1 of 1: pantoate--beta-alanine ligase (AMP-forming) (EC 6.3.2.1). Genes: panC (XH99_24700, A0A4Q0RZ53), panC (XH99_13100, A0A4Q0S6F6), XH99_01645 (A0A4Q0SIA8), panC (XH99_02085, A0A4V1L3I2)
  (R)-pantoate + beta-alanine + ATP = (R)-pantothenate + AMP + diphosphate + H(+) [RHEA:10912]
